Organism: Nakaseomyces glabratus CBS 138. Proteins placed by automatic annotation (unreviewed entries).

Sub-pathway: L-alpha-aminoadipate from 2-oxoglutarate
Step 1 of 5: homocitrate synthase (EC 2.3.3.14). Genes: LYS21 (CAGL0J09240g, Q6FNT3), CAGL0J06402g (Q6FP59)
  acetyl-CoA + 2-oxoglutarate + H2O = (2R)-homocitrate + CoA + H(+) [RHEA:12929]

Pathway: L-lysine biosynthesis via AAA pathway (amino-acid biosynthesis) in Nakaseomyces glabratus CBS 138.
